93221.13 (emmamglass/ProbioticsAndWomensHealth): Tyrosine metabolism
Organism: Pandoraea pulmonicola
26 reactions and 33 genes.
The model file names no subsystems; reactions are grouped by the subsystem or pathway that their identifiers have in BiGG, VMH, KEGG or MetaCyc, so a group may be only a fragment of its pathway.
The model names genes by KEGG entries, such as ppul:RO07_07005. These are probably homologs, not this organism's own genes.

1. rxn02883, EC 4.2.1.-
   2-Oxohept-3-enedioate + H2O <=> 2,4-Dihydroxyhept-2-enedioate  (cytosol)
   Genes: ppul:RO07_07005 or ppul:RO07_23980

2. 2,4-dihydroxyhept-2-enedioate hydro-lyase, EC 4.2.1.-
   2-Hydroxyhepta-2,4-dienedioate + H2O <=> 2,4-Dihydroxyhept-2-enedioate  (cytosol)
   Genes: ppul:RO07_07005 or ppul:RO07_23980

3. rxn01203, EC 4.1.2.-
   Pyruvate + 4-Oxobutanoate <=> 2,4-Dihydroxyhept-2-enedioate  (cytosol)
   Genes: ppul:RO07_23975 or ppul:RO07_07000

4. 3,4-Dihydroxy-L-Phenylalanine:Oxygen 4,5-Oxidoreductase (Recyclizing), EC 1.13.11.-, 1.13.11.29
   L-Dopa + O2 => 4-(L-Alanin-3-yl)-2-hydroxy-cis,cis-muconate 6-semialdehyde + H+  (cytosol)
   Genes: ppul:RO07_04350

5. 3-Hydroxyphenylacetate,NADH:oxygen oxidoreductase (3-hydroxylating), EC 1.14.13.3, 1.14.14.9
   3-Hydroxyphenylacetate + NADH + O2 + H+ => Homoprotocatechuate + H2O + NAD  (cytosol)
   Genes: roa:Pd630_LPD00219 or ppul:RO07_16865

6. 3,4-Dihydroxyphenylacetate:oxygen 2,3-oxidoreductase (decyclizing), EC 1.13.11.15
   O2 + Homoprotocatechuate => 5-Carboxymethyl-2-hydroxymuconic semialdehyde + H+  (cytosol)
   Genes: ppul:RO07_06990

7. 5-carboxymethyl-2-hydroxymuconic-semialdehyde:NAD+ oxidoreductase, EC 1.1.1.312, 1.2.1.45, 1.2.1.60
   H2O + NAD + 5-Carboxymethyl-2-hydroxymuconic semialdehyde <=> 5-Carboxymethyl-2-hydroxymuconate + NADH + 2 H+  (cytosol)
   Genes: prb:X636_09135

8. 4-hydroxyphenylacetate,NADH:oxygen oxidoreductase (3-hydroxylating), EC 1.14.13.3, 1.14.14.9
   4-Hydroxyphenylacetate + NADH + O2 + H+ => Homoprotocatechuate + H2O + NAD  (cytosol)
   Genes: roa:Pd630_LPD00219 or ppul:RO07_16865

9. L Tyrosine Carboxy Lyase Tyramine Forming, EC 4.1.1.25, 4.1.1.28
   H+ + L-Tyrosine => Tyramine + CO2  (cytosol)
   Genes: mag:amb2852

10. Tyramine:oxygen oxidoreductase(deaminating)(flavin-containing), EC 1.4.3.21, 1.4.3.4, 1.4.3.6
   H2O + O2 + Tyramine => 4-Hydroxyphenylacetaldehyde + NH3 + H2O2  (cytosol)
   Genes: ppul:RO07_06240 or sedi:EBB79_02775

11. 3,4-Dihydroxy-L-Phenylalanine Carboxy-Lyase, EC 4.1.1.25, 4.1.1.28
   H+ + L-Dopa => Dopamine + CO2  (cytosol)
   Genes: mag:amb2852

12. 4-(2-Aminoethyl)-1,2-benzenediol:oxygen, EC 1.4.3.21, 1.4.3.4, 1.4.3.6
   H2O + O2 + Dopamine => Protocatechuatealdehyde + NH3 + H2O2  (cytosol)
   Genes: ppul:RO07_06240 or sedi:EBB79_02775

13. Adrenaline Oxidase, EC 1.4.3.4
   L-Adrenaline + H2O + O2 => H2O2 + Methanamine + 3,4-Dihydroxymandelaldehyde  (cytosol)
   Genes: ppul:RO07_06240 or sedi:EBB79_02775

14. 3,4-Dihydroxyphenylglycolaldehyde Reductase, EC 1.1.1.1
   3,4-Dihydroxymandelaldehyde + NADH + H+ <=> 3,4-Dihydroxyphenylethyleneglycol + NAD  (cytosol)
   Genes: reh:H16_B0517 or ppul:RO07_06305 or reh:H16_B1699 or rpc:RPC_2974 or atu:Atu1595 or ppul:RO07_19970 or rme:Rmet_4943 or ppul:RO07_04520

15. Normetanephrine Oxidase, EC 1.4.3.4
   L-Normetanephrine + H2O + O2 => 3-Methoxy-4-hydroxyphenylglycolaldehyde + NH3 + H2O2  (cytosol)
   Genes: ppul:RO07_06240 or sedi:EBB79_02775

16. Metanephrine Oxidase, EC 1.4.3.4
   L-Metanephrine + H2O + O2 => H2O2 + Methanamine + 3-Methoxy-4-hydroxyphenylglycolaldehyde  (cytosol)
   Genes: ppul:RO07_06240 or sedi:EBB79_02775

17. 3-Methoxytyramine:Oxygen Oxidoreductase (Deaminating) (Copper-Containing), EC 1.4.3.4
   3-Methoxytyramine + H2O + O2 => 3-Methoxy-4-hydroxyphenylacetaldehyde + NH3 + H2O2  (cytosol)
   Genes: ppul:RO07_06240 or sedi:EBB79_02775

18. Noradrenaline Oxidase, EC 1.4.3.4
   Arterenol + H2O + O2 => NH3 + H2O2 + 3,4-Dihydroxymandelaldehyde  (cytosol)
   Genes: ppul:RO07_06240 or sedi:EBB79_02775

19. Gentisate:oxygen 1,2-oxidoreductase (decyclizing), EC 1.13.11.4
   O2 + Gentisate => Maleylpyruvate + H+  (cytosol)
   Genes: ppul:RO07_11665 or ppul:RO07_15660

20. 3-Maleylpyruvate cis-trans-isomerase, EC 5.2.1.2, 5.2.1.4
   Maleylpyruvate <=> 3-Fumarylpyruvate  (cytosol)
   Genes: bstg:WT74_14895

21. 3-Fumarylpyruvate Fumarylhydrolase, EC 3.7.1.-, 3.7.1.20, 3.7.1.5
   3-Fumarylpyruvate + H2O => Fumarate + Pyruvate + H+  (cytosol)
   Genes: pcaf:DSC91_007206 or ppul:RO07_11660 or ppul:RO07_24240

22. 5-Oxopent-3-ene-1,2,5-tricarboxylate carboxy-lyase, EC 4.1.1.68
   5-Carboxy-2-oxohept-3-enedioate + H+ => CO2 + 2-Hydroxyhepta-2,4-dienedioate  (cytosol)
   Genes: ppul:RO07_06985 or sti:Sthe_2803

23. rxn02885, EC 5.3.2.M1, 5.3.3.-
   2-Oxohept-3-enedioate <=> 2-Hydroxyhepta-2,4-dienedioate  (cytosol)
   Genes: ppul:RO07_06985 or sti:Sthe_2803

24. Homogentisate 1,2-dioxygenase, EC 1.13.11.5
   O2 + Homogentisate => H+ + 4-Maleylacetoacetate  (cytosol)
   Genes: ppul:RO07_22040

25. Maleylacetoacetate Isomerase, Nucleus, EC 5.2.1.2
   4-Maleylacetoacetate <=> Fumarylacetoacetate  (cytosol)
   Genes: ppul:RO07_11655 or nao:Y958_12105

26. 4-Fumarylacetoacetate fumarylhydrola, EC 3.7.1.2
   H2O + Fumarylacetoacetate => Acetoacetate + H+ + Fumarate  (cytosol)
   Genes: ppul:RO07_10635 or ppul:RO07_22035